Clusters of the STRING functional association network
Organism: Methanothrix soehngenii GP6

Peptidyl-diphthamide metabolic process, and Glutamine amidotransferase class-I: dphB, MCON_RS09530, MCON_RS11025, MCON_RS11030, isfD, dph2, MCON_RS14390
Terpenoid backbone biosynthesis, and Zn-dependent metallo-hydrolase RNA specificity domain: uppS, MCON_RS04335, MCON_RS04675, MCON_RS04680, MCON_RS04685, MCON_RS04690, MCON_RS04695, idsA, rnj, fni, MCON_RS10850, mvk, mvaA, MCON_RS11870, uppS-2, MCON_RS14185
Isoprenoid biosynthetic process: uppS, MCON_RS04335, idsA, rnj, fni, MCON_RS10850, mvk, mvaA, MCON_RS11870, uppS-2
Isoprenoid biosynthetic process: idsA, fni, MCON_RS10850, mvk, mvaA
Thiolase-like, and Lipid catabolic process: MCON_RS04675, MCON_RS04680, MCON_RS04685, MCON_RS04690, MCON_RS14185
Mixed, incl. PLD-like domain, and DNA N-glycosylase activity: MCON_RS05645, MCON_RS05650, truA, MCON_RS07295, MCON_RS07300, MCON_RS14085, MCON_RS15405
Mixed, incl. Coenzyme A biosynthetic process, and Riboflavin metabolism: MCON_RS00105, MCON_RS01885, panE, MCON_RS02490, nac, MCON_RS02500, MCON_RS02505, MCON_RS02510, albA2, MCON_RS04950, thpR, cca, MCON_RS05740, ribL, MCON_RS06385, ribC, MCON_RS07195, panE-2, MCON_RS08455, MCON_RS10260, MCON_RS15305, MCON_RS10270, hel308, MCON_RS10290, MCON_RS11710, MCON_RS12400, MCON_RS12405, MCON_RS13445, MCON_RS13455, MCON_RS13460, MCON_RS13475, MCON_RS14610, MCON_RS14615, coaBC
Mixed, incl. Coenzyme A biosynthetic process, and Riboflavin metabolism: MCON_RS01885, panE, ribL, MCON_RS06385, ribC, panE-2, MCON_RS10260, MCON_RS15305, MCON_RS10270, hel308, MCON_RS10290, MCON_RS13445, MCON_RS13455, MCON_RS13460, MCON_RS13475, MCON_RS14610, MCON_RS14615, coaBC
Coenzyme A biosynthetic process, and FMN metabolic process: MCON_RS01885, panE, ribL, MCON_RS06385, ribC, panE-2, MCON_RS13475, MCON_RS14610, MCON_RS14615, coaBC
FMN metabolic process, and Riboflavin biosynthesis: MCON_RS01885, ribL, MCON_RS06385, ribC, MCON_RS13475
Pantothenate metabolic process, and beta-Alanine metabolism: panE, panE-2, MCON_RS14610, MCON_RS14615, coaBC
Mixed, incl. AAA domain, and Zinc finger, MqsA-type: MCON_RS10260, MCON_RS15305, MCON_RS10270, hel308, MCON_RS10290
Mostly uncharacterized, incl. Archaeal Nre, and Alba: MCON_RS00105, MCON_RS02490, nac, MCON_RS02500, MCON_RS02505, MCON_RS02510, albA2, MCON_RS04950, thpR, cca, MCON_RS05740, MCON_RS07195, MCON_RS08455, MCON_RS11710, MCON_RS12400, MCON_RS12405
Mixed, incl. Archaeal Nre, and Alba: MCON_RS00105, albA2, MCON_RS04950, thpR, cca, MCON_RS05740, MCON_RS07195, MCON_RS08455, MCON_RS11710, MCON_RS12400, MCON_RS12405
Mixed, incl. Archaeal Nre, and Alba: MCON_RS00105, albA2, MCON_RS05740, MCON_RS07195, MCON_RS08455, MCON_RS11710
Mixed, incl. HD-associated domain, and PAC2 family: MCON_RS02490, nac, MCON_RS02500, MCON_RS02505, MCON_RS02510
Mixed, incl. TRAM domain, and tRNA U4 sulfurtransferase: MCON_RS01920, MCON_RS01925, thiI, MCON_RS14060, MCON_RS14065, MCON_RS14070, MCON_RS14075
Mixed, incl. DHBP synthase RibB-like alpha/beta domain superfamily, and Positive regulation of RNA metabolic process: MCON_RS02515, MCON_RS02520, MCON_RS02530, MCON_RS02535, MCON_RS02540
Biosynthesis of amino acids: serB, MCON_RS00830, aroA, hisB, hisA, ilvA, aroK, dapF, MCON_RS02185, trpD, hisF, hisD, hdh, dapB, dapA, MCON_RS03925, MCON_RS04185, asd, asnB, aroD, trpD-2, trpF, trpE, trpGD, trpC, argC, argJ, argH, aroC, argD, hisC, MCON_RS07085, MCON_RS07250, lysA, trpA, trpB, hisG, hisI, aspC-2, MCON_RS10280, trpB-2, tyrA, pheA, argB, MCON_RS11580, aspC-3, mfnA, aspC-4, hisF-2, hisH, tyrA-2, aroE, argG
Phenylalanine, tyrosine and tryptophan biosynthesis, and Histidine metabolism: serB, aroA, hisB, hisA, ilvA, aroK, MCON_RS02185, trpD, hisF, hisD, MCON_RS03925, aroD, trpD-2, trpF, trpE, trpGD, trpC, aroC, hisC, trpA, trpB, hisG, hisI, trpB-2, tyrA, pheA, hisF-2, hisH, tyrA-2, aroE
Phenylalanine, tyrosine and tryptophan biosynthesis: serB, aroA, ilvA, aroK, trpD, aroD, trpD-2, trpF, trpE, trpGD, trpC, aroC, trpA, trpB, trpB-2, tyrA, pheA, tyrA-2, aroE
Amine biosynthetic process: trpD-2, trpF, trpE, trpGD, trpC, trpA, trpB
Chorismate biosynthetic process: aroA, aroK, aroD, aroC, aroE
